# Pyrimidine metabolism - Rhizobium esperanzae
KEGG pathway rez00240
Organism: Rhizobium esperanzae (Prokaryotes > Bacteria > Alphaproteobacteria > Rhizobium)
Projected from a reference pathway through KEGG orthologs, so not all of it need apply to this organism.
Class: Metabolism > Nucleotide metabolism

[Pyrimidine degradation, uracil => beta-alanine, thymine => 3-aminoisobutanoate (module M00046, complete in this genome)]
Step 1: Uracil <=> 5,6-Dihydrouracil. 5,6-Dihydrouracil + NAD+ <=> Uracil + NADH + H+ (R00977, EC 1.3.1.1). Catalysed by dihydropyrimidine dehydrogenase (NAD+) subunit PreT: preT (AMJ99_CH03524); dihydropyrimidine dehydrogenase (NAD+) subunit PreA: preA (AMJ99_CH03525).
Step 2: 5,6-Dihydrouracil <=> 3-Ureidopropionate. 5,6-Dihydrouracil + H2O <=> 3-Ureidopropionate (R02269, EC 3.5.2.2). Catalysed by dihydropyrimidinase: dht (AMJ99_CH03534).
Step 3: 3-Ureidopropionate => beta-Alanine. 3-Ureidopropionate + H2O <=> beta-Alanine + CO2 + Ammonia (R00905, EC 3.5.1.6). Catalysed by beta-ureidopropionase / N-carbamoyl-L-amino-acid hydrolase: AMJ99_CH00363, amaB (AMJ99_CH03532).
Step 4: New starting compound: Thymine <=> (R)-5,6-Dihydrothymine. (R)-5,6-Dihydrothymine + NAD+ <=> Thymine + NADH + H+ (R11026, EC 1.3.1.1). Catalysed by dihydropyrimidine dehydrogenase (NAD+) subunit PreT: preT; dihydropyrimidine dehydrogenase (NAD+) subunit PreA: preA.
Step 5: (R)-5,6-Dihydrothymine <=> (R)-3-Ureidoisobutyrate. (R)-5,6-Dihydrothymine + H2O <=> (R)-3-Ureidoisobutyrate (R03055, EC 3.5.2.2). Catalysed by dihydropyrimidinase: dht.
Step 6: (R)-3-Ureidoisobutyrate => (R)-3-Amino-2-methylpropanoate. (R)-3-Ureidoisobutyrate + H2O <=> (R)-3-Amino-2-methylpropanoate + CO2 + Ammonia (R04666, EC 3.5.1.6). Catalysed by beta-ureidopropionase / N-carbamoyl-L-amino-acid hydrolase: AMJ99_CH00363, amaB.

[Pyrimidine deoxyribonucleotide biosynthesis, UDP => dTTP (module M00938, complete in this genome)]
Step 1: UDP => dUDP. dUDP + Thioredoxin disulfide + H2O <=> Thioredoxin + UDP (R02018, EC 1.17.4.1). Catalysed by ribonucleoside-diphosphate reductase alpha chain: nrdE (AMJ99_CH04003), nrdJ (AMJ99_CH01879); ribonucleoside-diphosphate reductase beta chain: nrdF (AMJ99_CH04002).
Step 2: dUDP <=> dUTP. ATP + dUDP <=> ADP + dUTP (R02331, EC 2.7.4.6). Catalysed by nucleoside-diphosphate kinase: ndk (AMJ99_CH01593).
Step 3: dUTP => dUMP. dUTP + H2O <=> dUMP + Diphosphate (R02100, EC 3.6.1.23). Catalysed by dUTP diphosphatase: dut (AMJ99_CH00344).
Step 4: dUMP => dTMP. dUMP + 5,10-Methylenetetrahydrofolate <=> Dihydrofolate + dTMP (R02101, EC 2.1.1.45). Catalysed by thymidylate synthase: thyA (AMJ99_CH02962).
Step 5: dTMP => dTDP. ATP + dTMP <=> ADP + dTDP (R02094, EC 2.7.4.9). Catalysed by dTMP kinase: tmk (AMJ99_CH02288).
Step 6: dTDP <=> dTTP. ATP + dTDP <=> ADP + dTTP (R02093, EC 2.7.4.6). Catalysed by nucleoside-diphosphate kinase: ndk.

[Pyrimidine ribonucleotide biosynthesis, UMP => UDP/UTP,CDP/CTP (module M00052, complete in this genome)]
Step 1: UMP <=> UDP. ATP + UMP <=> ADP + UDP (R00158, EC 2.7.4.22). Catalysed by uridylate kinase: pyrH (AMJ99_CH02055).
Step 2: UDP <=> UTP. ATP + UDP <=> ADP + UTP (R00156, EC 2.7.4.6). Catalysed by nucleoside-diphosphate kinase: ndk.
Step 3: UTP => CTP. ATP + UTP + Ammonia <=> ADP + Orthophosphate + CTP (R00571, EC 6.3.4.2). Catalysed by CTP synthase: pyrG (AMJ99_CH02314). Alternatively: ATP + UTP + L-Glutamine + H2O <=> ADP + Orthophosphate + CTP + L-Glutamate (R00573, EC 6.3.4.2). Catalysed by CTP synthase: pyrG.
Step 4: CTP <=> CDP. ATP + CDP <=> ADP + CTP (R00570, EC 2.7.4.6). Catalysed by nucleoside-diphosphate kinase: ndk.

[Deoxyribonucleotide biosynthesis, ADP/GDP/CDP/UDP => dATP/dGTP/dCTP/dUTP (module M00053, complete in this genome)]
Step 1: ADP => dADP. dADP + Thioredoxin disulfide + H2O <=> Thioredoxin + ADP (R02017, EC 1.17.4.1). Catalysed by ribonucleoside-diphosphate reductase alpha chain: nrdE, nrdJ; ribonucleoside-diphosphate reductase beta chain: nrdF.
Step 2: dADP => dATP. ATP + dADP <=> ADP + dATP (R01137, EC 2.7.4.6). Catalysed by nucleoside-diphosphate kinase: ndk.
Step 3: New starting compound: GDP => dGDP. dGDP + Thioredoxin disulfide + H2O <=> GDP + Thioredoxin (R02019, EC 1.17.4.1). Catalysed by ribonucleoside-diphosphate reductase alpha chain: nrdE, nrdJ; ribonucleoside-diphosphate reductase beta chain: nrdF.
Step 4: dGDP => dGTP. ATP + dGDP <=> ADP + dGTP (R01857, EC 2.7.4.6). Catalysed by nucleoside-diphosphate kinase: ndk.
Step 5: New starting compound: CDP => dCDP. dCDP + Thioredoxin disulfide + H2O <=> Thioredoxin + CDP (R02024, EC 1.17.4.1). Catalysed by ribonucleoside-diphosphate reductase alpha chain: nrdE, nrdJ; ribonucleoside-diphosphate reductase beta chain: nrdF.
Step 6: dCDP <=> dCTP. ATP + dCDP <=> ADP + dCTP (R02326, EC 2.7.4.6). Catalysed by nucleoside-diphosphate kinase: ndk.
Step 7: New starting compound: UDP => dUDP. Reaction R02018 (nrdE, nrdJ, nrdF), as in step 1 of module M00938.
Step 8: dUDP <=> dUTP. Reaction R02331 (ndk), as in step 2 of module M00938.

[De novo pyrimidine biosynthesis, glutamine (+ PRPP) => UMP (module M00051, partly present)]
Step 1: L-Glutamine => Carbamoyl phosphate. 2 ATP + L-Glutamine + HCO3- + H2O <=> 2 ADP + Orthophosphate + L-Glutamate + Carbamoyl phosphate (R00575, EC 6.3.5.5). Catalysed by carbamoyl-phosphate synthase large subunit: carB (AMJ99_CH03178); carbamoyl-phosphate synthase small subunit: carA (AMJ99_CH03170).
Step 2: Carbamoyl phosphate => N-Carbamoyl-L-aspartate. Carbamoyl phosphate + L-Aspartate <=> Orthophosphate + N-Carbamoyl-L-aspartate (R01397, EC 2.1.3.2). Catalysed by aspartate carbamoyltransferase catalytic subunit: pyrB (AMJ99_CH01751).
Step 3: N-Carbamoyl-L-aspartate <=> (S)-Dihydroorotate. (S)-Dihydroorotate + H2O <=> N-Carbamoyl-L-aspartate (R01993, EC 3.5.2.3). Catalysed by dihydroorotase: AMJ99_PC00308, pyrC-2 (AMJ99_CH01750), pyrC-1 (AMJ99_CH00486).
Step 4: (S)-Dihydroorotate <=> Orotate. (S)-Dihydroorotate + Quinone <=> Orotate + Hydroquinone (R01868, EC 1.3.5.2). Catalysed by dihydroorotate dehydrogenase: pyrD (AMJ99_CH00551).
Step 5: Orotate + 5-Phospho-alpha-D-ribose 1-diphosphate <=> Orotidine 5'-phosphate. Orotidine 5'-phosphate + Diphosphate <=> Orotate + 5-Phospho-alpha-D-ribose 1-diphosphate (R01870, EC 2.4.2.10). Catalysed by orotate phosphoribosyltransferase: pyrE (AMJ99_CH00490).
Step 6: Orotidine 5'-phosphate => UMP. Orotidine 5'-phosphate <=> UMP + CO2 (R00965, EC 4.1.1.23). Catalysed by orotidine-5'-phosphate decarboxylase: pyrF (AMJ99_CH00328).

[Further reactions]
Uracil => (Z)-3-Ureidoacrylate peracid. Uracil + Reduced FMN + Oxygen <=> (Z)-3-Ureidoacrylate peracid + FMN (R09936, EC 1.14.99.46). Catalysed by flavin reductase: rutF (AMJ99_PB00148).
Uracil => UMP. UMP + Diphosphate <=> Uracil + 5-Phospho-alpha-D-ribose 1-diphosphate (R00966, EC 2.4.2.9). Catalysed by uracil phosphoribosyltransferase: upp (AMJ99_CH00201).
UMP => Uridine. UMP + H2O <=> Uridine + Orthophosphate (R00963, EC 3.1.3.5). Catalysed by 5'/3'-nucleotidase: surE (AMJ99_CH01950); 5'-nucleotidase / UDP-sugar diphosphatase: AMJ99_CH03832.
Uracil <=> Pseudouridine 5'-phosphate. Uracil + D-Ribose 5-phosphate <=> Pseudouridine 5'-phosphate + H2O (R01055, EC 4.2.1.70). Catalysed by pseudouridylate synthase: psuG (AMJ99_CH02460).
dUMP => dUDP. ATP + dUMP <=> ADP + dUDP (R02098, EC 2.7.4.9). Catalysed by dTMP kinase: tmk.
dUMP => Deoxyuridine. dUMP + H2O <=> Deoxyuridine + Orthophosphate (R02102, EC 3.1.3.5, 3.1.3.89). Catalysed by 5'/3'-nucleotidase: surE; 5'-nucleotidase: AMJ99_CH01523; 5'-nucleotidase / UDP-sugar diphosphatase: AMJ99_CH03832.
Deoxyuridine => dUMP. ATP + Deoxyuridine <=> ADP + dUMP (R02099, EC 2.7.1.21). Catalysed by thymidine kinase: tdk (AMJ99_CH03290).
Deoxyuridine <=> Uracil. Deoxyuridine + Orthophosphate <=> Uracil + 2-Deoxy-D-ribose 1-phosphate (R02484, EC 2.4.2.4). Catalysed by thymidine phosphorylase: deoA (AMJ99_CH00199).
dTMP => Thymidine. dTMP + H2O <=> Thymidine + Orthophosphate (R01569, EC 3.1.3.5, 3.1.3.89). Catalysed by 5'/3'-nucleotidase: surE; 5'-nucleotidase: AMJ99_CH01523; 5'-nucleotidase / UDP-sugar diphosphatase: AMJ99_CH03832.
Thymidine => dTMP. ATP + Thymidine <=> ADP + dTMP (R01567, EC 2.7.1.21). Catalysed by thymidine kinase: tdk.
Thymidine <=> Thymine + 2-Deoxy-D-ribose 1-phosphate. Thymidine + Orthophosphate <=> Thymine + 2-Deoxy-D-ribose 1-phosphate (R01570, EC 2.4.2.4). Catalysed by thymidine phosphorylase: deoA.
dTTP => dTMP. dTTP + H2O <=> dTMP + Diphosphate (R11323, EC 3.6.1.9, 3.6.1.-). Catalysed by nucleoside triphosphate diphosphatase: mazG (AMJ99_CH02120); nucleoside triphosphate pyrophosphatase: AMJ99_CH00002, AMJ99_CH00617.
UTP => UMP. UTP + H2O <=> UMP + Diphosphate (R00662, EC 3.6.1.9, 3.6.1.-). Catalysed by nucleoside triphosphate diphosphatase: mazG; nucleoside triphosphate pyrophosphatase: AMJ99_CH00002, AMJ99_CH00617.
CTP => CMP. CTP + H2O <=> CMP + Diphosphate (R00515, EC 3.6.1.9, 3.6.1.-). Catalysed by nucleoside triphosphate diphosphatase: mazG; nucleoside triphosphate pyrophosphatase: AMJ99_CH00002, AMJ99_CH00617.
Cytosine => Uracil. Cytosine + H2O <=> Uracil + Ammonia (R00974, EC 3.5.4.1). Catalysed by cytosine/creatinine deaminase: codA (AMJ99_PD00212), AMJ99_CH02165.
CMP => Cytidine. CMP + H2O <=> Cytidine + Orthophosphate (R00511, EC 3.1.3.5). Catalysed by 5'/3'-nucleotidase: surE; 5'-nucleotidase / UDP-sugar diphosphatase: AMJ99_CH03832.
CMP <=> CDP. ATP + CMP <=> ADP + CDP (R00512, EC 2.7.4.25). Catalysed by CMP/dCMP kinase: cmk (AMJ99_CH00100).
dCMP => Deoxycytidine. dCMP + H2O <=> Deoxycytidine + Orthophosphate (R01664, EC 3.1.3.5, 3.1.3.89). Catalysed by 5'/3'-nucleotidase: surE; 5'-nucleotidase: AMJ99_CH01523; 5'-nucleotidase / UDP-sugar diphosphatase: AMJ99_CH03832.
dCMP <=> dCDP. ATP + dCMP <=> ADP + dCDP (R01665, EC 2.7.4.25). Catalysed by CMP/dCMP kinase: cmk.
2'-Deoxy-5-hydroxymethylcytidine-5'-diphosphate => 2'-Deoxy-5-hydroxymethylcytidine-5'-triphosphate. 2'-Deoxy-5-hydroxymethylcytidine-5'-diphosphate + ATP <=> 2'-Deoxy-5-hydroxymethylcytidine-5'-triphosphate + ADP (R00139, EC 2.7.4.6). Catalysed by nucleoside-diphosphate kinase: ndk.
Deoxycytidine => Deoxyuridine. Deoxycytidine + H2O <=> Deoxyuridine + Ammonia (R02485, EC 3.5.4.5). Catalysed by cytidine deaminase: cdd (AMJ99_CH00196).
dCTP => dUTP. dCTP + H2O <=> dUTP + Ammonia (R02325, EC 3.5.4.13). Catalysed by dCTP deaminase: AMJ99_CH00534.
Cytidine => Uridine. Cytidine + H2O <=> Uridine + Ammonia (R01878, EC 3.5.4.5). Catalysed by cytidine deaminase: cdd.
5-Methylcytosine => Thymine. 5-Methylcytosine + H2O <=> Thymine + Ammonia (R01411, EC 3.5.4.1). Catalysed by cytosine/creatinine deaminase: codA, AMJ99_CH02165.
2',3'-Cyclic UMP => 3'-UMP. 2',3'-Cyclic UMP + H2O <=> 3'-UMP (R03538, EC 3.1.4.16). Catalysed by 2',3'-cyclic-nucleotide 2'-phosphodiesterase / 3'-nucleotidase: cpdB (AMJ99_CH01894); 2',3'-cyclic-nucleotide 2'-phosphodiesterase: AMJ99_CH03741.
3'-UMP => Uridine. 3'-UMP + H2O <=> Uridine + Orthophosphate (R01877, EC 3.1.3.6). Catalysed by 2',3'-cyclic-nucleotide 2'-phosphodiesterase / 3'-nucleotidase: cpdB; 5'/3'-nucleotidase: surE.
2',3'-Cyclic CMP => 3'-CMP. 2',3'-Cyclic CMP + H2O <=> 3'-CMP (R03929, EC 3.1.4.16). Catalysed by 2',3'-cyclic-nucleotide 2'-phosphodiesterase / 3'-nucleotidase: cpdB; 2',3'-cyclic-nucleotide 2'-phosphodiesterase: AMJ99_CH03741.
3'-CMP => Cytidine. 3'-CMP + H2O <=> Cytidine + Orthophosphate (R02370, EC 3.1.3.6). Catalysed by 2',3'-cyclic-nucleotide 2'-phosphodiesterase / 3'-nucleotidase: cpdB; 5'/3'-nucleotidase: surE.

[Modules complete in this genome]
Pyrimidine degradation, uracil => beta-alanine, thymine => 3-aminoisobutanoate (M00046)
Pyrimidine ribonucleotide biosynthesis, UMP => UDP/UTP,CDP/CTP (M00052)
Deoxyribonucleotide biosynthesis, ADP/GDP/CDP/UDP => dATP/dGTP/dCTP/dUTP (M00053)
Pyrimidine deoxyribonucleotide biosynthesis, UDP => dTTP (M00938)
